Oxidative phosphorylation in Arenimonas fontis

Class: Energy metabolism. Proteins placed by automatic annotation (unreviewed entries).

Member: cytochrome-c oxidase (EC 7.1.1.9). Genes: ctaD (F0415_11340, A0A5B2Z9M9), ccoN (F0415_06190, A0A5B2ZCN5)
  4 Fe(II)-[cytochrome c] + O2 + 8 H(+)(in) = 4 Fe(III)-[cytochrome c] + 2 H2O + 4 H(+)(out) [RHEA:11436]
Other members. Genes: ccoP (F0415_06205, A0A5B2ZCD5)
